L-histidine degradation into L-glutamate in Paenibacillus oryzisoli

Class: Amino-acid degradation. Proteins placed by automatic annotation (unreviewed entries).

Sub-pathway: N-formimidoyl-L-glutamate from L-histidine
Step 1 of 3: histidine ammonia-lyase (EC 4.3.1.3). Genes: hutH (A8708_05420, A0A198A4Q5)
  L-histidine = trans-urocanate + NH4(+) [RHEA:21232]
Step 2 of 3: urocanate hydratase (EC 4.2.1.49). Genes: hutU (A8708_05425, A0A198A4P0)
  4-imidazolone-5-propanoate = trans-urocanate + H2O [RHEA:13101]
Step 3 of 3: imidazolonepropionase (EC 3.5.2.7). Genes: hutI (A8708_05430, A0A198A4G1)
  4-imidazolone-5-propanoate + H2O = N-formimidoyl-L-glutamate [RHEA:23660]
